One subsystem of EMBL GEMs Ignatzschineria larvae DSM 13226, a genome-scale metabolic model of Ignatzschineria larvae DSM 13226: 19 reactions and 18 genes.
The model file names no subsystems; reactions are grouped by the subsystem or pathway that their identifiers have in BiGG, VMH, KEGG or MetaCyc, so a group may be only a fragment of its pathway.

- L-Aspartate + GTP + IMP → N6-(1,2-Dicarboxyethyl)-AMP + GDP + 2 H+ + Phosphate in the cytosol. Adenylosuccinate synthase (EC 6.3.4.4), encoded by WP_026878373.1.
- N6-(1,2-Dicarboxyethyl)-AMP ⇌ AMP + Fumarate in the cytosol. Adenylsuccinate lyase (EC 4.3.2.2), encoded by WP_026878451.1.
- (S)-2-[5-Amino-1-(5-phospho-D-ribosyl)imidazole-4-carboxamido]succinate ⇌ 5-Amino-1-(5-Phospho-D-ribosyl)imidazole-4-carboxamide + Fumarate in the cytosol. Adenylosuccinate lyase (EC 4.3.2.2), encoded by WP_026878451.1.
- 10-Formyltetrahydrofolate + 5-Amino-1-(5-Phospho-D-ribosyl)imidazole-4-carboxamide ⇌ 5-Formamido-1-(5-phospho-D-ribosyl)imidazole-4-carboxamide + 5,6,7,8-Tetrahydrofolate in the cytosol. Phosphoribosylaminoimidazolecarboxamide formyltransferase (EC 2.1.2.3), encoded by WP_026878008.1.
- 10-Formyltetrahydrofolate + N1-(5-Phospho-D-ribosyl)glycinamide ⇌ N2-Formyl-N1-(5-phospho-D-ribosyl)glycinamide + H+ + 5,6,7,8-Tetrahydrofolate in the cytosol. Phosphoribosylglycinamide formyltransferase (EC 2.1.2.2), encoded by WP_026878007.1.
- ATP + N2-Formyl-N1-(5-phospho-D-ribosyl)glycinamide + L-Glutamine + H2O → ADP + 2-(Formamido)-N1-(5-phospho-D-ribosyl)acetamidine + L-Glutamate + H+ + Phosphate in the cytosol. Phosphoribosylformylglycinamidine synthase (EC 6.3.5.3), encoded by WP_026878003.1 or WP_026879634.1.
- 5-amino-1-(5-phospho-D-ribosyl)imidazole + ATP + Bicarbonate → 5-phosphoribosyl-5-carboxyaminoimidazole + ADP + H+ + Phosphate in the cytosol. Phosphoribosylaminoimidazole carboxylase (EC 6.3.4.18), encoded by WP_034855031.1.
- 5-amino-1-(5-phospho-D-ribosyl)imidazole-4-carboxylate ⇌ 5-phosphoribosyl-5-carboxyaminoimidazole in the cytosol. Phosphoribosylaminoimidazole carboxylase (mutase rxn) (EC 5.4.99.18), encoded by WP_026878002.1.
- ATP + L-Glutamine + H2O + UTP → ADP + CTP + L-Glutamate + 2 H+ + Phosphate in the cytosol. CTP synthase (glutamine) (EC 6.3.4.2), encoded by WP_026878260.1.
- (S)-Dihydroorotate + Ubiquinone-8 → Orotate + Ubiquinol-8 in the cytosol. Dihydoorotic acid dehydrogenase (quinone8), encoded by WP_026879615.1.
- Orotidine 5'-phosphate + Diphosphate ⇌ Orotate + 5-Phospho-alpha-D-ribose 1-diphosphate in the cytosol. Orotate phosphoribosyltransferase (EC 2.4.2.10), encoded by WP_051396338.1.
- L-Glutamine + H2O + 5-Phospho-alpha-D-ribose 1-diphosphate → L-Glutamate + Diphosphate + 5-Phospho-beta-D-ribosylamine in the cytosol. Glutamine phosphoribosyldiphosphate amidotransferase (EC 2.4.2.14), encoded by WP_026878005.1.
- ATP + Glycine + 5-Phospho-beta-D-ribosylamine ⇌ ADP + N1-(5-Phospho-D-ribosyl)glycinamide + H+ + Phosphate in the cytosol. Phosphoribosylglycinamide synthase (EC 6.3.4.13), encoded by WP_026879450.1.
- (S)-Dihydroorotate + Menaquinone 8 → Menaquinol 8 + Orotate in the cytosol. Dihydroorotic acid (menaquinone-8), encoded by WP_026879615.1.
- (S)-Dihydroorotate + O2 → Hydrogen peroxide + Orotate in the cytosol. Dihydoorotic acid dehydrogenase  irreversible (EC 1.3.99.11), encoded by WP_026879615.1.
- H2O + IMP + NAD+ → H+ + NADH + Xanthosine 5'-phosphate in the cytosol. IMP dehydrogenase (EC 1.1.1.205), encoded by WP_026878701.1.
- ATP + L-Glutamine + H2O + Xanthosine 5'-phosphate → AMP + L-Glutamate + GMP + 2 H+ + Diphosphate in the cytosol. GMP synthase (EC 6.3.5.2), encoded by WP_026879414.1 or WP_084331521.1.
- H+ + Orotidine 5'-phosphate → CO2 + UMP in the cytosol. Orotidine-5'-phosphate decarboxylase (EC 4.1.1.23), encoded by WP_026879582.1.
- 5-amino-1-(5-phospho-D-ribosyl)imidazole-4-carboxylate + L-Aspartate + ATP → (S)-2-[5-Amino-1-(5-phospho-D-ribosyl)imidazole-4-carboxamido]succinate + ADP + H+ + Phosphate in the cytosol. Phosphoribosylaminoimidazolesuccinocarboxamide synthase (EC 6.3.2.6), encoded by WP_034855033.1.

Subsystem: Purine and Pyrimidine Biosynthesis